NAD(+) biosynthesis in Tepidibacillus fermentans

Class: Cofactor biosynthesis. Proteins placed by automatic annotation (unreviewed entries).

Sub-pathway: iminoaspartate from L-aspartate (oxidase route)
Step 1 of 1: L-aspartate oxidase (EC 1.4.3.16). Genes: EDD72_106101 (A0A4R3KI35)
  L-aspartate + O2 = iminosuccinate + H2O2 [RHEA:25876]

Sub-pathway: nicotinate D-ribonucleotide from nicotinate
Step 1 of 1: nicotinate phosphoribosyltransferase (EC 6.3.4.21). Genes: EDD72_10332 (A0A4R3KKD7)
  5-phospho-alpha-D-ribose 1-diphosphate + nicotinate + ATP + H2O = nicotinate beta-D-ribonucleotide + ADP + phosphate + diphosphate [RHEA:36163]

Sub-pathway: quinolinate from iminoaspartate
Step 1 of 1: quinolinate synthase (EC 2.5.1.72). Genes: nadA (EDD72_10699, A0A4V2USY0)
  iminosuccinate + dihydroxyacetone phosphate = quinolinate + phosphate + 2 H2O + H(+) [RHEA:25888]

Sub-pathway: nicotinate D-ribonucleotide from quinolinate
Step 1 of 1: nicotinate-nucleotide diphosphorylase (carboxylating) (EC 2.4.2.19). Genes: EDD72_106100 (A0A4R3KIX8)
  nicotinate beta-D-ribonucleotide + CO2 + diphosphate = quinolinate + 5-phospho-alpha-D-ribose 1-diphosphate + 2 H(+) [RHEA:12733]

Sub-pathway: deamido-NAD(+) from nicotinate D-ribonucleotide
Step 1 of 1: nicotinate-nucleotide adenylyltransferase (EC 2.7.7.18). Genes: nadD (EDD72_103108, A0A4V2UT19)
  nicotinate beta-D-ribonucleotide + ATP + H(+) = deamido-NAD(+) + diphosphate [RHEA:22860]

Sub-pathway: NAD(+) from deamido-NAD(+) (ammonia route)
Step 1 of 1: NAD(+) synthase (EC 6.3.1.5). Genes: nadE (EDD72_12513, A0A4R3K7E5)
  deamido-NAD(+) + NH4(+) + ATP = AMP + diphosphate + NAD(+) + H(+) [RHEA:21188]
